EMBL GEMs Pseudophaeobacter leonis 306: Glycine, serine, alanine, and threonine metabolism
Organism: Pseudophaeobacter leonis 306
3 reactions and 4 genes.
The model file names no subsystems; reactions are grouped by the subsystem or pathway that their identifiers have in BiGG, VMH, KEGG or MetaCyc, so a group may be only a fragment of its pathway.

reaction | equation | compartment | EC | gene rule | PMID
GLYATi: Glycine C acetyltransferase  irreversible | L-2-Amino-3-oxobutanoate + Coenzyme A => Acetyl-CoA + Glycine | cytosol | 2.3.1.37 | WP_083097076.1 | -
THRA2i: L-allo-Threonine Aldolase | L-Allo-threonine => Acetaldehyde + Glycine | cytosol | 4.1.2.5 | WP_083099323.1 or WP_083100187.1 or WP_083100614.1 | -
THRAi: Threonine aldolase | L-Threonine => Acetaldehyde + Glycine | cytosol | 4.1.2.5 | WP_083099323.1 or WP_083100187.1 or WP_083100614.1 | -